One carbon pool by folate - Kwoniella dejecticola
KEGG pathway kdj00670
Organism: Kwoniella dejecticola (Eukaryotes > Fungi > Basidiomycetes > Tremellomycetes)
Projected from a reference pathway through KEGG orthologs, so not all of it need apply to this organism.
Class: Metabolism > Metabolism of cofactors and vitamins

## C1-unit interconversion, eukaryotes (module M00141, complete in this genome)
1) Tetrahydrofolate <=> 5,10-Methylenetetrahydrofolate. 5,10-Methylenetetrahydrofolate + Glycine + H2O <=> Tetrahydrofolate + L-Serine (R00945, EC 2.1.2.1). Catalysed by glycine hydroxymethyltransferase: I303_101826 (28965737).
2) 5,10-Methylenetetrahydrofolate <=> 5,10-Methenyltetrahydrofolate. 5,10-Methylenetetrahydrofolate + NADP+ <=> 5,10-Methenyltetrahydrofolate + NADPH (R01220, EC 1.5.1.5). Catalysed by methylenetetrahydrofolate dehydrogenase (NADP+) / methenyltetrahydrofolate cyclohydrolase / formyltetrahydrofolate synthetase: I303_106193 (28969910). Alternatively: 5,10-Methylenetetrahydrofolate + NAD+ <=> 5,10-Methenyltetrahydrofolate + NADH (R01218, EC 1.5.1.15). Catalysed by methylenetetrahydrofolate dehydrogenase (NAD+): I303_106733 (28972323).
3) 5,10-Methenyltetrahydrofolate <=> 10-Formyltetrahydrofolate. 5,10-Methenyltetrahydrofolate + H2O <=> 10-Formyltetrahydrofolate + H+ (R01655, EC 3.5.4.9). Catalysed by methylenetetrahydrofolate dehydrogenase (NADP+) / methenyltetrahydrofolate cyclohydrolase / formyltetrahydrofolate synthetase: I303_106193.
4) 10-Formyltetrahydrofolate <=> Tetrahydrofolate. Tetrahydrofolate + Formate + ATP <=> ADP + Orthophosphate + 10-Formyltetrahydrofolate (R00943, EC 6.3.4.3). Catalysed by methylenetetrahydrofolate dehydrogenase (NADP+) / methenyltetrahydrofolate cyclohydrolase / formyltetrahydrofolate synthetase: I303_106193.

## Cysteine biosynthesis, homocysteine + serine => cysteine (module M00338, complete in this genome)
1) L-Serine + L-Homocysteine => L-Cystathionine. L-Serine + L-Homocysteine <=> L-Cystathionine + H2O (R01290, EC 4.2.1.22). Catalysed by cystathionine beta-synthase: I303_107717 (28971421).
2) L-Cystathionine => L-Cysteine. L-Cystathionine + H2O <=> L-Cysteine + Ammonia + 2-Oxobutanoate (R01001, EC 4.4.1.1). Catalysed by cystathionine gamma-lyase: I303_105446 (28968812).

## Methionine degradation (module M00035, partly present)
1) L-Methionine => S-Adenosyl-L-methionine. Orthophosphate + Diphosphate + S-Adenosyl-L-methionine <=> ATP + L-Methionine + H2O (R00177, EC 2.5.1.6). Catalysed by S-adenosylmethionine synthetase: I303_100193 (28963894), I303_103790 (28967507).
2) S-Adenosyl-L-methionine => S-Adenosyl-L-homocysteine. Reaction R04858. No gene is listed for this step.
3) S-Adenosyl-L-homocysteine => L-Homocysteine. S-Adenosyl-L-homocysteine + H2O <=> Adenosine + L-Homocysteine (R00192, EC 3.13.2.1). Catalysed by adenosylhomocysteinase: I303_101935 (28965628).
4) L-Serine + L-Homocysteine => L-Cystathionine. Reaction R01290 (I303_107717), as in step 1 of module M00338.

## Further reactions
- Betaine aldehyde => Betaine. Betaine aldehyde + NAD+ + H2O <=> Betaine + NADH + 2 H+ (R02565, EC 1.2.1.8). Catalysed by aldehyde dehydrogenase family 7 member A1: I303_108018 (28971708).
- Betaine aldehyde => Betaine. Betaine aldehyde + NADP+ + H2O <=> Betaine + NADPH + 2 H+ (R02566, EC 1.2.1.8). Catalysed by aldehyde dehydrogenase family 7 member A1: I303_108018.
- Tetrahydrofolate <=> 5,10-Methylenetetrahydrofolate. [Protein]-S8-aminomethyldihydrolipoyllysine + Tetrahydrofolate <=> Dihydrolipoylprotein + 5,10-Methylenetetrahydrofolate + Ammonia (R04125, EC 2.1.2.10). Catalysed by glycine cleavage system T protein (aminomethyltransferase): I303_100951 (28964654).
- 5,10-Methylenetetrahydrofolate => 5-Methyltetrahydrofolate. 5-Methyltetrahydrofolate + NADP+ <=> 5,10-Methylenetetrahydrofolate + NADPH + H+ (R01224, EC 1.5.1.53). Catalysed by methylenetetrahydrofolate reductase (NADPH): I303_104565 (28968157), I303_107777 (28971481).
- 5,10-Methylenetetrahydrofolate <=> Dihydrofolate. dUMP + 5,10-Methylenetetrahydrofolate <=> Dihydrofolate + dTMP (R02101, EC 2.1.1.45). Catalysed by thymidylate synthase: I303_102120 (28965438).
- Dihydrofolate <=> Tetrahydrofolate. Tetrahydrofolate + NAD+ <=> Dihydrofolate + NADH + H+ (R00936, EC 1.5.1.3). Catalysed by dihydrofolate reductase: I303_102177 (28965382).
- Dihydrofolate <=> Tetrahydrofolate. Tetrahydrofolate + NADP+ <=> Dihydrofolate + NADPH + H+ (R00939, EC 1.5.1.3). Catalysed by dihydrofolate reductase: I303_102177.
- 5,10-Methenyltetrahydrofolate => Folinic acid. Folinic acid <=> 5,10-Methenyltetrahydrofolate + H2O (R02300, EC 2.1.2.10). Catalysed by glycine cleavage system T protein (aminomethyltransferase): I303_100951.
- Folinic acid => 5,10-Methenyltetrahydrofolate. ATP + Folinic acid + H+ <=> ADP + Orthophosphate + 5,10-Methenyltetrahydrofolate (R02301, EC 6.3.3.2). Catalysed by 5-formyltetrahydrofolate cyclo-ligase: I303_100023 (28963722).
- 5,10-Methenyltetrahydrofolate => Tetrahydrofolate. 5'-Phosphoribosylglycinamide + 5,10-Methenyltetrahydrofolate + H2O <=> 5'-Phosphoribosyl-N-formylglycinamide + Tetrahydrofolate (R04326, EC 2.1.2.2). Catalysed by phosphoribosylglycinamide formyltransferase: I303_100969 (28964672).
- 10-Formyltetrahydrofolate <=> Tetrahydrofolate. 10-Formyltetrahydrofolate + 5'-Phosphoribosylglycinamide <=> Tetrahydrofolate + 5'-Phosphoribosyl-N-formylglycinamide (R04325, EC 2.1.2.2). Catalysed by phosphoribosylglycinamide formyltransferase: I303_100969.
- 10-Formyltetrahydrofolate <=> Tetrahydrofolate. 10-Formyltetrahydrofolate + 1-(5'-Phosphoribosyl)-5-amino-4-imidazolecarboxamide <=> Tetrahydrofolate + 1-(5'-Phosphoribosyl)-5-formamido-4-imidazolecarboxamide (R04560, EC 2.1.2.3). Catalysed by phosphoribosylaminoimidazolecarboxamide formyltransferase / IMP cyclohydrolase: I303_108076 (28971766).
- L-Homocysteine => L-Methionine. S-Methyl-L-methionine + L-Homocysteine <=> 2 L-Methionine (R11063, EC 2.1.1.10). Catalysed by homocysteine S-methyltransferase: I303_102189 (28965370).
- Folate => Tetrahydrofolate. Tetrahydrofolate + 2 NAD+ <=> Folate + 2 NADH + 2 H+ (R00937, EC 1.5.1.3). Catalysed by dihydrofolate reductase: I303_102177.
- Folate => Tetrahydrofolate. Tetrahydrofolate + 2 NADP+ <=> Folate + 2 NADPH + 2 H+ (R00940, EC 1.5.1.3). Catalysed by dihydrofolate reductase: I303_102177.
- Folate <=> Dihydrofolate. Dihydrofolate + NAD+ <=> Folate + NADH + H+ (R02235, EC 1.5.1.3). Catalysed by dihydrofolate reductase: I303_102177.
- Folate <=> Dihydrofolate. Dihydrofolate + NADP+ <=> Folate + NADPH + H+ (R02236, EC 1.5.1.3). Catalysed by dihydrofolate reductase: I303_102177.

## Other genes on the map
- I303_102793 (28966507): (RefSeq) glycine dehydrogenase [K00281; EC 1.4.4.2]
- I303_101753 (28965810): (RefSeq) dihydrolipoyl dehydrogenase [K00382; EC 1.8.1.4]
- I303_105501 (28968755): glycine cleavage system H protein [K02437]

## Modules complete in this genome
- C1-unit interconversion, eukaryotes (M00141)
- Cysteine biosynthesis, homocysteine + serine => cysteine (M00338)
- Glycine cleavage system (M00621)
